Path2Models BMID000000140964: Lipopolysaccharide biosynthesis
Organism: Vitis vinifera
7 reactions and 7 genes.
The model assigns no subsystems; reactions are grouped by the KEGG pathway of their KEGG reaction, so a group may be only a fragment of its pathway. Arrows are two-way because the pipeline did not curate directions.

reaction | equation | compartment | EC | gene rule | PMID
MNXR36064_i: (R)-3-Hydroxytetradecanoly-[acyl-carrier-protein]:UDP-N-acetyl-glucosamine 3-O-(3-hydroxytetradecanoyl)transferase | UDP-3-O-[(3R)-3-hydroxytetradecanoyl]-N-acetyl-alpha-D-glucosamine + holo-[acyl-carrier protein] <-> (3R)-3-Hydroxytetradecanoyl-[acyl-carrier protein] + UDP-N-acetyl-alpha-D-glucosamine(2-) | intracellular | 2.3.1.129 | LOC100242296 | -
MNXR56025_i: UDP-3-O-[(3R)-3-hydroxymyristoyl]-N-acetylglucosamine amidohydrolase | H2O + UDP-3-O-[(3R)-3-hydroxytetradecanoyl]-N-acetyl-alpha-D-glucosamine <-> UDP-3-O-[(3R)-3-hydroxytetradecanoyl]-D-glucosamine(1-) + acetate | intracellular | 3.5.1.108 | LOC100266270 | -
MNXR3620_i: CMP-3-deoxy-D-manno-oct-2-ulosonate:(KDO)-lipid IVA 3-deoxy-D-manno-oct-2-ulosonate transferase | H(+) + CMP + (KDO)2-lipid IVA <-> (KDO)-lipid IVA + CMP-3-deoxy-D-manno-octulosonate | intracellular | 2.4.99.13 | LOC100247609 | -
MNXR3174_i: CTP:3-deoxy-D-manno-octulosonate cytidylyltransferase | H(+) + diphosphate(3-) + CMP-3-deoxy-D-manno-octulosonate <-> CTP(3-) + 3-deoxy-D-manno-octulosonate | intracellular | 2.7.7.38 | LOC100246238 or LOC100248631 | -
MNXR3619_i: CMP-3-deoxy-D-manno-oct-2-ulosonate:lipid IVA 3-deoxy-D-manno-oct-2-ulosonate transferase | H(+) + (KDO)-lipid IVA + CMP <-> lipid IVA(4-) + CMP-3-deoxy-D-manno-octulosonate | intracellular | 2.4.99.12 | LOC100247609 | -
MNXR3176_i: phosphoenolpyruvate:D-arabinose-5-phosphate C-(1-carboxyvinyl)transferase (phosphate-hydrolysing, 2-carboxy-2-oxoethyl-forming) | D-arabinose 5-phosphate + H2O + phosphoenolpyruvate <-> 8-phosphonato-3-deoxy-D-manno-oct-2-ulosonate(3-) + phosphate | intracellular | 2.5.1.55, 4.1.2.16 | LOC100255394 | -
MNXR55674_i: UDP-2,3-bis(3-hydroxytetradecanoyl)glucosamine:2,3-bis-(3-hydroxytetradecanoyl)-alpha-D-glucosaminyl-1-phosphate 2,3-bis(3-hydroxytetradecanoyl)-glucosaminyltransferase | H(+) + lipid A disaccharide + UDP <-> UDP-2,3-bis(3-hydroxytetradecanoyl)-D-glucosamine(2-) + lipid X(2-) | intracellular | 2.4.1.182 | LOC100255117 | -

Genes: LOC100242296, LOC100266270, LOC100247609, LOC100246238, LOC100248631, LOC100255394, LOC100255117